A KEGG organism pathway
Organism: Mycolicibacterium diernhoferi (Prokaryotes > Bacteria > Actinomycetota > Mycolicibacterium)
The steps and any description are KEGG's general ones. This genome's genes are matched to them by orthology.

Reactions
- Formamide => Ammonia. Formamide + H2O <=> Formate + Ammonia (R00524, EC 3.5.1.49). Catalysed by formamidase: K0O62_15405.
- L-Asparagine => L-Aspartate. L-Asparagine + H2O <=> L-Aspartate + Ammonia (R00485, EC 3.5.1.1). Catalysed by L-asparaginase: K0O62_13910, K0O62_24740.
- Dhurrin => (S)-4-Hydroxymandelonitrile. Dhurrin + H2O <=> (S)-4-Hydroxymandelonitrile + beta-D-Glucose (R10035, EC 3.2.1.21). Catalysed by beta-glucosidase: K0O62_11550.
- Glycine <=> L-Serine. 5,10-Methylenetetrahydrofolate + Glycine + H2O <=> Tetrahydrofolate + L-Serine (R00945, EC 2.1.2.1). Catalysed by glycine hydroxymethyltransferase: K0O62_22485.
- Prunasin => Mandelonitrile. Prunasin + H2O <=> Mandelonitrile + D-Glucose (R02558, EC 3.2.1.21). Catalysed by beta-glucosidase: K0O62_11550.
- Amygdalin => Prunasin. Prunasin + D-Glucose <=> Amygdalin + H2O (R02985, EC 3.2.1.21). Catalysed by beta-glucosidase: K0O62_11550.
- Lotaustralin => (2R)-2-Hydroxy-2-methylbutanenitrile. Lotaustralin + H2O <=> (2R)-2-Hydroxy-2-methylbutanenitrile + beta-D-Glucose (R10039, EC 3.2.1.21). Catalysed by beta-glucosidase: K0O62_11550.
- Linamarin => Acetone cyanohydrin. Linamarin + H2O <=> Acetone cyanohydrin + beta-D-Glucose (R10040, EC 3.2.1.21). Catalysed by beta-glucosidase: K0O62_11550.

The pathway described above: Cyanoamino acid metabolism - Mycolicibacterium diernhoferi
KEGG pathway mdf00460
Class: Metabolism > Metabolism of other amino acids
